# Streptomycin biosynthesis - Natranaeroarchaeum sulfidigenes
KEGG pathway hara00521
Organism: Natranaeroarchaeum sulfidigenes (Prokaryotes > Archaea > Methanobacteriota > Natranaeroarchaeum)
Genes are placed on KEGG's reference pathway by orthology. The organism may not use every step.
Class: Metabolism > Biosynthesis of other secondary metabolites

Reactions
  D-Glucose 1-phosphate => dTDP-glucose. dTTP + D-Glucose 1-phosphate <=> Diphosphate + dTDP-glucose (R02328, EC 2.7.7.24). Catalysed by glucose-1-phosphate thymidylyltransferase: gcd1-1 (AArcS_0441), aglF (AArcS_0494), aglF2 (AArcS_0495), gcd1-3 (AArcS_0617); UDP-N-acetylglucosamine diphosphorylase / glucose-1-phosphate thymidylyltransferase / UDP-N-acetylgalactosamine diphosphorylase / glucosamine-1-phosphate N-acetyltransferase / galactosamine-1-phosphate N-acetyltransferase: gcd1-2 (AArcS_0504), gcd1-4 (AArcS_0848).
  D-Glucose 1-phosphate <=> D-Glucose 6-phosphate (R08639, EC 5.4.2.2). Catalysed by phosphomannomutase / phosphoglucomutase: manB4 (AArcS_3165).
  1D-myo-Inositol 3-phosphate => myo-Inositol. 1D-myo-Inositol 3-phosphate + H2O <=> myo-Inositol + Orthophosphate (R01187, EC 3.1.3.25). Catalysed by myo-inositol-1(or 4)-monophosphatase: suhB (AArcS_0598), suhB2 (AArcS_1761).
  D-Glucose => D-Glucose 6-phosphate. ATP + D-Glucose <=> ADP + D-Glucose 6-phosphate (R00299, EC 2.7.1.2). Catalysed by glucokinase: glk (AArcS_2357).
